EMBL GEMs Frankia symbiont of Datisca glomerata 4085684: Oxidative Phosphorylation
Organism: Frankia symbiont of Datisca glomerata 4085684
10 reactions and 15 genes.
The model file names no subsystems; reactions are grouped by the subsystem or pathway that their identifiers have in BiGG, VMH, KEGG or MetaCyc, so a group may be only a fragment of its pathway.

1. Calcium transport via ABC system (CA2abc), EC 3.6.3.8
   ATP [cytosol] + H2O [cytosol] + Calcium [extracellular space] -> ADP [cytosol] + Calcium [cytosol] + H+ [cytosol] + Phosphate [cytosol]

2. NADH dehydrogenase (ubiquinone-8 ) (NADH5)
   H+ + Nicotinamide adenine dinucleotide - reduced + Ubiquinone-8 -> Nicotinamide adenine dinucleotide + Ubiquinol-8  (cytosol)
   Genes: WP_013872258.1

3. NADPH Quinone Reductase (Ubiquinone-8) (NADPHQR2)
   H+ + Nicotinamide adenine dinucleotide phosphate - reduced + Ubiquinone-8 -> Nicotinamide adenine dinucleotide phosphate + Ubiquinol-8  (cytosol)
   Genes: WP_013871911.1 or WP_013873128.1

4. NAD transhydrogenase (NADTRHD), EC 1.6.1.3
   Nicotinamide adenine dinucleotide + Nicotinamide adenine dinucleotide phosphate - reduced -> Nicotinamide adenine dinucleotide - reduced + Nicotinamide adenine dinucleotide phosphate  (cytosol)
   Genes: WP_013872291.1

5. Nitrate reductase (Ubiquinol-8) (NO3R1)
   2 H+ [cytosol] + Nitrate [cytosol] + Ubiquinol-8 [cytosol] -> H2O [cytosol] + Nitrite [cytosol] + Ubiquinone-8 [cytosol] + 2 H+ [extracellular space]

6. Nitrite Reductase (NADH) (NTRIR2x), EC 1.7.1.4
   5 H+ + 3 Nicotinamide adenine dinucleotide - reduced + Nitrite -> 2 H2O + 3 Nicotinamide adenine dinucleotide + Ammonium  (cytosol)

7. QRr
   H+ + Nicotinamide adenine dinucleotide phosphate - reduced + Ubiquinone -> Nicotinamide adenine dinucleotide phosphate + Ubiquinol  (cytosol)
   Genes: WP_013872174.1

8. Thioredoxin reductase (NADPH) (TRDR), EC 1.8.1.9
   H+ + Nicotinamide adenine dinucleotide phosphate - reduced + Oxidized thioredoxin -> Nicotinamide adenine dinucleotide phosphate + Reduced thioredoxin  (cytosol)
   Genes: WP_013874974.1 or WP_043607167.1 or WP_083828398.1

9. CYO1a
   2 H+ [cytosol] + 2 Ferricytochrome c [cytosol] + Ubiquinol [cytosol] -> 2 H+ [extracellular space] + 2 Ferrocytochrome c C42H53FeN8O6S2 [cytosol] + Ubiquinone [cytosol]
   Genes: WP_013874381.1 and WP_013874382.1 and WP_043606755.1

10. CYO1b
   0.5 O2 + 2 Ferrocytochrome c C42H53FeN8O6S2 -> H2O + 2 Ferricytochrome c  (cytosol)
   Genes: WP_013874384.1 and WP_013874392.1 and WP_013874393.1 and WP_083828459.1